Protein pupylation in Longimycelium tulufanense

Class: Protein modification. Proteins placed by automatic annotation (unreviewed entries).

Other members. Genes: pafA (GCM10012275_36420, A0A8J3FVC0)
